Organism: Acer truncatum
Source: MapMan bin assignment (PLAZA 5.0)

Genes assigned to this bin (4):
Atru.chr12.79, Atru.chr3.4147, Atru.chr10.1650, Atru.chr9.2219

MapMan bin: Protein modification > phosphorylation > TKL protein kinase superfamily > LRR-VI protein kinase families > protein kinase (LRR-VI-2)
Identifier: 18.4.1.6.2
Parent bin: Protein modification > phosphorylation > TKL protein kinase superfamily > LRR-VI protein kinase families
